Organism: Chlamydomonas reinhardtii
Source: MapMan bin assignment (PLAZA 5.0)

Genes assigned to this bin (1):
- CHLRE_05g238332v5 (uncharacterized protein)

MapMan bin: Photosynthesis > photophosphorylation > photosystem I > PS-I complex > component PsaD
Identifier: 1.1.4.2.4
Parent bin: Photosynthesis > photophosphorylation > photosystem I > PS-I complex
